Organism: Massarina eburnea CBS 473.64. Proteins placed by automatic annotation (unreviewed entries).

Member: tetrahydrofolate synthase (EC 6.3.2.17). Genes: P280DRAFT_394485 (A0A6A6S9Y3)
  (6S)-5,6,7,8-tetrahydrofolyl-(gamma-L-Glu)(n) + L-glutamate + ATP = (6S)-5,6,7,8-tetrahydrofolyl-(gamma-L-Glu)(n+1) + ADP + phosphate + H(+) [RHEA:10580]
Other members. Genes: P280DRAFT_166089 (A0A6A6RL18)

Pathway: tetrahydrofolylpolyglutamate biosynthesis (cofactor biosynthesis) in Massarina eburnea CBS 473.64.
